Betaine biosynthesis via choline pathway in Mesorhizobium tamadayense

Class: Amine and polyamine biosynthesis. Proteins placed by automatic annotation (unreviewed entries).

Sub-pathway: betaine from betaine aldehyde
Step 1 of 1: betaine-aldehyde dehydrogenase (EC 1.2.1.8); choline dehydrogenase (EC 1.1.99.1). Genes: betA (EH240_29485, A0A3P3F430)
  betaine aldehyde + NAD(+) + H2O = glycine betaine + NADH + 2 H(+) [RHEA:15305]
  choline + A = betaine aldehyde + AH2 [RHEA:17433]
Step 1 of 1: betaine-aldehyde dehydrogenase (EC 1.2.1.8). Genes: betB (EH240_29480, A0A3P3F419)
  betaine aldehyde + NAD(+) + H2O = glycine betaine + NADH + 2 H(+) [RHEA:15305]
  betaine aldehyde + NADP(+) + H2O = glycine betaine + NADPH + 2 H(+) [RHEA:30067]

Not placed at a step:
Other members. Genes: betI (EH240_34340, A0A3P3ESQ9), betI (EH240_29500, A0A3P3F4R6)
